Organism: Cenchrus purpureus
Source: MapMan bin assignment (PLAZA 5.0)

Genes assigned to this bin (2):
- GWHGAORA027030
- GWHGAORA055380

MapMan bin: RNA processing > pre-mRNA splicing > U2-type-intron-specific major spliceosome > U2 small nuclear ribonucleoprotein particle (snRNP) > splicing factor 3A complex > component SF3A2
Identifier: 16.2.1.2.3.2
Parent bin: RNA processing > pre-mRNA splicing > U2-type-intron-specific major spliceosome > U2 small nuclear ribonucleoprotein particle (snRNP) > splicing factor 3A complex
